7,8-dihydroneopterin triphosphate biosynthesis in Rhizopus stolonifer

Class: Cofactor biosynthesis. Proteins placed by automatic annotation (unreviewed entries).

Sub-pathway: 7,8-dihydroneopterin triphosphate from GTP
Step 1 of 1: GTP cyclohydrolase I (EC 3.5.4.16). Genes: GCH1 (CU098_012421, A0A367KQF7)
  GTP + H2O = 7,8-dihydroneopterin 3'-triphosphate + formate + H(+) [RHEA:17473]

Not placed at a step:
Other members. Genes: CU098_012792 (A0A367KR68)
